Cell cycle organisation > organellar DNA replication > genome stability maintenance > RecA-activity modulator (RecX)
Secale cereale, MapMan bin assignment (PLAZA 5.0)

Identifier: 13.5.8.3
Parent bin: Cell cycle organisation > organellar DNA replication > genome stability maintenance

Genes assigned to this bin (1):
- GWHGASIY011776
